AGORA2 Sneathia amnii SN35: Fructose and mannose metabolism
Organism: Sneathia amnii SN35
4 reactions and 4 genes.

reaction | equation | compartment | EC | gene rule | PMID
D-Fructose 1-Phosphate D-Glyceraldehyde-3-Phosphate-Lyase | D-Fructose 1-phosphate <-> Dihydroxyacetone phosphate + D-Glyceraldehyde | cytosol | 4.1.2.13 | VC03_RS02290 | -
Mannose-1-Phosphate Guanylyltransferase (GDP) | GDP + H+ + D-Mannose 1-phosphate -> GDP-alpha-D-mannose(2-) + phosphate | cytosol | 2.7.7.22 | VC03_RS04065 | -
Mannose-6-Phosphate Isomerase | D-Mannose 6-phosphate <-> D-Fructose 6-phosphate | cytosol | 5.3.1.8 | manA [VC03_RS01015] | -
xylose isomerase | D-glucose <-> D-Fructose | cytosol | 5.3.1.5 | xylA [VC03_RS02145] | -

Genes: VC03_RS02290, VC03_RS04065, manA, xylA